GSMUA_Achr1G17150_001 targets
Musa acuminata, PlantRegMap

Method: promoter scan with the factor's binding motif, no further support

Genes with the motif in their promoter (152):
GSMUA_Achr10G00430_001, GSMUA_Achr10G01700_001, GSMUA_Achr10G02530_001, GSMUA_Achr10G03550_001, GSMUA_Achr10G12400_001, GSMUA_Achr10G17350_001, GSMUA_Achr10G19370_001, GSMUA_Achr10G22990_001, GSMUA_Achr10G25860_001, GSMUA_Achr10G26490_001, GSMUA_Achr10G26500_001, GSMUA_Achr10G28180_001, GSMUA_Achr10G28310_001, GSMUA_Achr11G00760_001, GSMUA_Achr11G02510_001, GSMUA_Achr11G03670_001, GSMUA_Achr11G03690_001, GSMUA_Achr11G10720_001, GSMUA_Achr11G10970_001, GSMUA_Achr11G11380_001, GSMUA_Achr11G11730_001, GSMUA_Achr11G11810_001, GSMUA_Achr11G13180_001, GSMUA_Achr11G14110_001, GSMUA_Achr11G15210_001,
GSMUA_Achr11G20220_001, GSMUA_Achr11G25440_001, GSMUA_Achr11G25450_001, GSMUA_Achr1G01250_001, GSMUA_Achr1G03870_001, GSMUA_Achr1G05910_001, GSMUA_Achr1G09700_001, GSMUA_Achr1G19920_001, GSMUA_Achr1G23630_001, GSMUA_Achr1G23950_001, GSMUA_Achr1G24210_001, GSMUA_Achr1G26250_001, GSMUA_Achr2G00640_001, GSMUA_Achr2G06880_001, GSMUA_Achr2G12640_001, GSMUA_Achr2G12650_001, GSMUA_Achr2G14660_001, GSMUA_Achr2G14670_001, GSMUA_Achr2G15090_001, GSMUA_Achr2G18300_001, GSMUA_Achr2G19070_001, GSMUA_Achr2G19340_001, GSMUA_Achr2G19660_001, GSMUA_Achr3G00390_001, GSMUA_Achr3G02690_001,
GSMUA_Achr3G03950_001, GSMUA_Achr3G03960_001, GSMUA_Achr3G07860_001, GSMUA_Achr3G10830_001, GSMUA_Achr3G11230_001, GSMUA_Achr3G20660_001, GSMUA_Achr3G23940_001, GSMUA_Achr3G24180_001, GSMUA_Achr3G27720_001, GSMUA_Achr3G27730_001, GSMUA_Achr4G02460_001, GSMUA_Achr4G05080_001, GSMUA_Achr4G10430_001, GSMUA_Achr4G12280_001, GSMUA_Achr4G12490_001, GSMUA_Achr4G13870_001, GSMUA_Achr4G19080_001, GSMUA_Achr4G19340_001, GSMUA_Achr4G20010_001, GSMUA_Achr4G22000_001, GSMUA_Achr4G22390_001, GSMUA_Achr4G22510_001, GSMUA_Achr4G24430_001, GSMUA_Achr4G29180_001, GSMUA_Achr4G31570_001,
GSMUA_Achr4G31580_001, GSMUA_Achr4G33130_001, GSMUA_Achr5G00140_001, GSMUA_Achr5G08750_001, GSMUA_Achr5G10130_001, GSMUA_Achr5G13520_001, GSMUA_Achr5G14440_001, GSMUA_Achr5G17820_001, GSMUA_Achr5G22650_001, GSMUA_Achr5G22670_001, GSMUA_Achr6G02800_001, GSMUA_Achr6G04460_001, GSMUA_Achr6G04790_001, GSMUA_Achr6G08050_001, GSMUA_Achr6G11870_001, GSMUA_Achr6G12360_001, GSMUA_Achr6G14750_001, GSMUA_Achr6G17040_001, GSMUA_Achr6G18010_001, GSMUA_Achr6G18100_001, GSMUA_Achr6G18210_001, GSMUA_Achr6G19940_001, GSMUA_Achr6G24890_001, GSMUA_Achr6G26620_001, GSMUA_Achr6G28080_001,
GSMUA_Achr6G29910_001, GSMUA_Achr6G30030_001, GSMUA_Achr6G30320_001, GSMUA_Achr6G30330_001, GSMUA_Achr6G31770_001, GSMUA_Achr6G35910_001, GSMUA_Achr6G36650_001, GSMUA_Achr7G03890_001, GSMUA_Achr7G10340_001, GSMUA_Achr7G11910_001, GSMUA_Achr7G11920_001, GSMUA_Achr7G13570_001, GSMUA_Achr7G17030_001, GSMUA_Achr7G22460_001, GSMUA_Achr7G23860_001, GSMUA_Achr7G24250_001, GSMUA_Achr7G24960_001, GSMUA_Achr7G26110_001, GSMUA_Achr7G27270_001, GSMUA_Achr8G00262_001, GSMUA_Achr8G06550_001, GSMUA_Achr8G07750_001, GSMUA_Achr8G08600_001, GSMUA_Achr8G11530_001, GSMUA_Achr8G17990_001,
GSMUA_Achr8G19060_001, GSMUA_Achr8G22130_001, GSMUA_Achr8G27520_001, GSMUA_Achr8G28780_001, GSMUA_Achr9G02670_001, GSMUA_Achr9G03560_001, GSMUA_Achr9G06140_001, GSMUA_Achr9G06560_001, GSMUA_Achr9G06960_001, GSMUA_Achr9G07030_001, GSMUA_Achr9G07180_001, GSMUA_Achr9G19880_001, GSMUA_Achr9G23040_001, GSMUA_Achr9G23320_001, GSMUA_Achr9G23580_001, GSMUA_Achr9G27030_001, GSMUA_AchrUn_randomG02960_001, GSMUA_AchrUn_randomG10980_001, GSMUA_AchrUn_randomG11480_001, GSMUA_AchrUn_randomG12780_001, GSMUA_AchrUn_randomG13510_001, GSMUA_AchrUn_randomG16860_001, GSMUA_AchrUn_randomG17210_001, GSMUA_AchrUn_randomG19060_001, GSMUA_AchrUn_randomG20190_001,
GSMUA_AchrUn_randomG21320_001, GSMUA_AchrUn_randomG22280_001
